Spermidine biosynthesis in Caldanaerobius fijiensis DSM 17918

Class: Amine and polyamine biosynthesis. Proteins placed by automatic annotation (unreviewed entries).

Sub-pathway: spermidine from putrescine
Step 1 of 1: spermidine synthase (EC 2.5.1.16). Genes: speE (SAMN02746089_00442, A0A1M4UD69)
  S-adenosyl 3-(methylsulfanyl)propylamine + putrescine = S-methyl-5'-thioadenosine + spermidine + H(+) [RHEA:12721]
